One subsystem of Gut microbiome atlas model msp_0217, a genome-scale metabolic model of Bacteroides ndongoniae (metagenomic species pangenome msp_0217): 13 reactions.
The model file names no subsystems; reactions are grouped by the subsystem or pathway that their identifiers have in BiGG, VMH, KEGG or MetaCyc, so a group may be only a fragment of its pathway.

1. UDP-N-acetylmuramoyl-L-alanyl-D-glutamate:L-lysine ligase, EC 6.3.2.7
   ATP + L-Lysine + UDP-N-acetylmuramoyl-L-alanyl-D-glutamate -> ADP + Phosphate + H+ + UDP-N-acetylmuramoyl-L-alanyl-D-glutamyl-L-lysine  (cytosol)

2. UDP-N-acetylmuramoyl-L-alanyl-D-glutamyl-L-lysine:alanyl-D-alanine, EC 6.3.2.10
   ATP + Ala-Ala + UDP-N-acetylmuramoyl-L-alanyl-D-glutamyl-L-lysine -> ADP + Phosphate + H+ + UDP-N-acetylmuramoyl-L-alanyl-D-glutamyl-L-lysyl-D-alanyl-D-alanine  (cytosol)

3. UDP-N-acetylmuramoyl-L-alanyl-D-glutamate:L-lysine ligase, EC 6.3.2.7
   ATP + L-Lysine + UDP-N-acetylmuramoyl-L-alanyl-D-glutamate -> ADP + Phosphate + H+ + UDP-N-acetylmuramoyl-L-alanyl-gamma-D-glutamyl-L-lysine  (cytosol)

4. UDP-N-acetylmuramoyl-L-alanyl-D-glutamyl-L-lysine:alanyl-D-alanine, EC 6.3.2.10
   ATP + Ala-Ala + UDP-N-acetylmuramoyl-L-alanyl-gamma-D-glutamyl-L-lysine -> ADP + Phosphate + H+ + UDPMurAc(oyl-L-Ala-D-gamma-Glu-L-Lys-D-Ala-D-Ala)  (cytosol)

5. UDPMurAc(oyl-L-Ala-D-gamma-Glu-L-Lys-D-Ala-D-Ala):undecaprenyl-, EC 2.7.8.13
   Undecaprenylphosphate + UDPMurAc(oyl-L-Ala-D-gamma-Glu-L-Lys-D-Ala-D-Ala) <-> UMP + MurAc(oyl-L-Ala-D-gamma-Glu-L-Lys-D-Ala-D-Ala)-diphospho- undecaprenol  (cytosol)

6. UDPMurAc(oyl-L-Ala-D-gamma-Glu-L-Lys-D-Ala-D-Ala):undecaprenyl-, EC 2.7.8.13
   Undecaprenylphosphate + UDP-N-acetylmuramoyl-L-alanyl-D-glutamyl-6-carboxy-L-lysyl-D-alanyl- D-alanine <-> UMP + Undecaprenyl-diphospho-N-acetylmuramoyl-L-alanyl-D-glutamyl-meso-2-6-diaminopimeloyl-D-alanyl-D-alanine  (cytosol)

7. UDP-N-acetylglucosamine-N-acetylmuramyl-(pentapeptide)pyrophosphoryl-undecaprenol N-acetylglucosamine transferase, EC 2.4.1.227
   UDP-N-acetylglucosamine + Undecaprenyl-diphospho-N-acetylmuramoyl-L-alanyl-D-glutamyl-meso-2-6-diaminopimeloyl-D-alanyl-D-alanine <-> UDP + Undecaprenyl-diphospho-N-acetylmuramoyl--N-acetylglucosamine-L-ala-D-glu-meso-2-6-diaminopimeloyl-D-ala-D-ala  (cytosol)

8. UDP-N-acetylglucosamine-N-acetylmuramyl-(pentapeptide)pyrophosphoryl-undecaprenol N-acetylglucosamine transferase, EC 2.4.1.227
   UDP-N-acetylglucosamine + MurAc(oyl-L-Ala-D-gamma-Glu-L-Lys-D-Ala-D-Ala)-diphospho- undecaprenol <-> UDP + Undecaprenyl-diphospho-N-acetylmuramoyl-(N-acetylglucosamine)-L-alanyl-gamma-D-glutamyl-L-lysyl-D-alanyl-D-alanine  (cytosol)

9. Undecaprenyl-diphospho-N-acetylmuramoyl-(N-acetylglucosamine)-, EC 6.3.1.2
   ATP + NH3 + Undecaprenyl-diphospho-N-acetylmuramoyl-(N-acetylglucosamine)-L-alanyl-gamma-D-glutamyl-L-lysyl-D-alanyl-D-alanine -> ADP + Phosphate + H+ + Undecaprenyl-diphospho-N-acetylmuramoyl-(N-acetylglucosamine)-L-alanyl-D-isoglutaminyl-L-lysyl-D-alanyl-D-alanine  (cytosol)

10. glycyl-tRNA:undecaprenyl-diphospho-N-acetylmuramoyl-(N-acetylglucosamine)-L-alanyl-D-isoglutaminyl-L-lysyl-D-alanyl-D-alanine N6-glycyltransferase, EC 2.3.2.-
   Undecaprenyl-diphospho-N-acetylmuramoyl-(N-acetylglucosamine)-L-alanyl-D-isoglutaminyl-L-lysyl-D-alanyl-D-alanine + Glycyl-tRNA(Gly) <-> tRNA(Gly) + Und-PP-MurNAc-(GlcNAc)-L-Ala-D-isoglutaminyl-L-Lys-(Gly)-D-Ala-D-Ala  (cytosol)

11. L-alanyl-tRNA:undecaprenyl-diphospho-N-acetylmuramoyl-(N-acetylglucosamine)-L-alanyl-gamma-D-glutamyl-L-lysyl-D-alanyl-D-alanine N6-alanyltransferase, EC 2.3.2.10
   Undecaprenyl-diphospho-N-acetylmuramoyl-(N-acetylglucosamine)-L-alanyl-gamma-D-glutamyl-L-lysyl-D-alanyl-D-alanine + L-Alanyl-tRNA <-> tRNA(Ala) + Undecaprenyl-diphospho-N-acetylmuramoyl-(N-acetylglucosamine)-L-alanyl-gamma-D-glutamyl-L-lysyl-(L-alanyl)-D-alanyl-D-alanine  (cytosol)

12. ATP:undecaprenol phosphotransferase, EC 2.7.1.66
   ATP + Undecaprenol -> ADP + Undecaprenylphosphate  (cytosol)

13. Undecaprenyl-diphosphate phosphohydrolase, EC 3.6.1.27
   H2O + Bactoprenyl diphosphate -> Phosphate + H+ + Undecaprenylphosphate  (cytosol)

Subsystem: Peptidoglycan biosynthesis